Glyoxylate and dicarboxylate metabolism - Zobellia laminariae
KEGG pathway zla00630
Organism: Zobellia laminariae (Prokaryotes > Bacteria > Bacteroidota > Zobellia)
Genes are placed on KEGG's reference pathway by orthology. The organism may not use every step.
Only part of this genome's gene assignments is listed here.
Class: Metabolism > Carbohydrate metabolism

[Glyoxylate cycle (module M00012, partly present)]
1) Acetyl-CoA + Oxaloacetate <=> Citrate. Citrate + CoA <=> Acetyl-CoA + H2O + Oxaloacetate (R00351, EC 2.3.3.1). Catalysed by citrate synthase: Q5W13_12575.
2) Citrate <=> cis-Aconitate. Reaction R01325.
3) cis-Aconitate <=> Isocitrate. Reaction R01900.
4) Isocitrate => Glyoxylate. Isocitrate <=> Succinate + Glyoxylate (R00479, EC 4.1.3.1). Catalysed by isocitrate/methylisocitrate lyase: Q5W13_15930.
5) Acetyl-CoA + Glyoxylate <=> (S)-Malate. (S)-Malate + CoA <=> Acetyl-CoA + H2O + Glyoxylate (R00472, EC 2.3.3.9). Catalysed by malate synthase: aceB (Q5W13_15925).
6) (S)-Malate <=> Oxaloacetate. Reaction R00342.

[Propanoyl-CoA metabolism, propanoyl-CoA => succinyl-CoA (module M00741, partly present)]
1) Propanoyl-CoA => (S)-Methylmalonyl-CoA. Reaction R01859.
2) (S)-Methylmalonyl-CoA => (R)-Methylmalonyl-CoA. (R)-Methylmalonyl-CoA <=> (S)-Methylmalonyl-CoA (R02765, EC 5.1.99.1). Catalysed by methylmalonyl-CoA/ethylmalonyl-CoA epimerase: Q5W13_06490, mce (Q5W13_08180).
3) (R)-Methylmalonyl-CoA <=> Succinyl-CoA (R00833, EC 5.4.99.2). Catalysed by methylmalonyl-CoA mutase: Q5W13_05455.

[Further reactions]
* Acetyl-CoA => Acetoacetyl-CoA. 2 Acetyl-CoA <=> CoA + Acetoacetyl-CoA (R00238, EC 2.3.1.9). Catalysed by acetyl-CoA C-acetyltransferase: Q5W13_02000.
* (2S)-Ethylmalonyl-CoA <=> (2R)-Ethylmalonyl-CoA (R09979, EC 5.1.99.1). Catalysed by methylmalonyl-CoA/ethylmalonyl-CoA epimerase: Q5W13_06490, mce.
* Glyoxylate + L-Glutamate => 2-Oxoglutarate + Glycine. Glycine + 2-Oxoglutarate <=> Glyoxylate + L-Glutamate (R00372, EC 2.6.1.44). Catalysed by alanine-glyoxylate transaminase / serine-glyoxylate transaminase / serine-pyruvate transaminase: Q5W13_15940.
* Glyoxylate => Glycine. L-Alanine + Glyoxylate <=> Pyruvate + Glycine (R00369, EC 2.6.1.44). Catalysed by alanine-glyoxylate transaminase / serine-glyoxylate transaminase / serine-pyruvate transaminase: Q5W13_15940.
* L-Serine + Glyoxylate <=> Hydroxypyruvate + Glycine (R00588, EC 2.6.1.45). Catalysed by alanine-glyoxylate transaminase / serine-glyoxylate transaminase / serine-pyruvate transaminase: Q5W13_15940.
* Hydroxypyruvate => D-Glycerate. D-Glycerate + NAD+ <=> Hydroxypyruvate + NADH + H+ (R01388, EC 1.1.1.26, 1.1.1.81). Catalysed by glyoxylate reductase: Q5W13_21025; glyoxylate/hydroxypyruvate reductase: Q5W13_21070.
* Hydroxypyruvate => D-Glycerate. D-Glycerate + NADP+ <=> Hydroxypyruvate + NADPH + H+ (R01392, EC 1.1.1.79, 1.1.1.81). Catalysed by glyoxylate/hydroxypyruvate reductase: Q5W13_21070.
* Glycine => Ammonia. Glycine + Tetrahydrofolate + NAD+ <=> 5,10-Methylenetetrahydrofolate + Ammonia + CO2 + NADH + H+ (R01221, EC 1.4.1.27). Catalysed by dihydrolipoyl dehydrogenase: lpdA (Q5W13_02330); glycine cleavage system T protein (aminomethyltransferase): gcvT (Q5W13_02055); glycine cleavage system H protein: gcvH (Q5W13_11840).
* Glycolaldehyde <=> Glycolate. Glycolaldehyde + NAD+ + H2O <=> Glycolate + NADH + H+ (R01333, EC 1.2.1.21). Catalysed by lactaldehyde dehydrogenase / glycolaldehyde dehydrogenase: aldA (Q5W13_17940).
* Glycolate <=> Glyoxylate. Glycolate + NADP+ <=> Glyoxylate + NADPH + H+ (R00465, EC 1.1.1.79). Catalysed by glyoxylate/hydroxypyruvate reductase: Q5W13_21070.
* Glycolate <=> Glyoxylate. Glycolate + NAD+ <=> Glyoxylate + NADH + H+ (R00717, EC 1.1.1.26). Catalysed by glyoxylate reductase: Q5W13_21025.
* L-Glutamate => L-Glutamine. ATP + L-Glutamate + Ammonia <=> ADP + Orthophosphate + L-Glutamine (R00253, EC 6.3.1.2). Catalysed by glutamine synthetase: Q5W13_13930.
* Hydroxypyruvate <=> 2-Hydroxy-3-oxopropanoate (R01394, EC 5.3.1.22). Catalysed by hydroxypyruvate isomerase: Q5W13_02500.
* D-Glycerate => 2-Phospho-D-glycerate. D-Glycerate + ATP <=> 2-Phospho-D-glycerate + ADP (R08572, EC 2.7.1.165). Catalysed by glycerate 2-kinase: Q5W13_11195.
* Acetate => Acetyl-CoA. ATP + Acetate + CoA <=> AMP + Diphosphate + Acetyl-CoA (R00235, EC 6.2.1.1). Catalysed by acetyl-CoA synthetase: acs (Q5W13_23835).
* 4-Hydroxy-2-oxoglutarate <=> Pyruvate + Glyoxylate (R00470, EC 4.1.3.42). Catalysed by 2-dehydro-3-deoxyphosphogluconate aldolase / (4S)-4-hydroxy-2-oxoglutarate aldolase: Q5W13_12980, Q5W13_15600.
* N-Formylderivatives => Formate. 10-Formyltetrahydrofolate + H2O <=> Formate + Tetrahydrofolate (R00944, EC 3.5.1.10). Catalysed by formyltetrahydrofolate deformylase: purU (Q5W13_13985).
* meso-Tartaric acid <=> 2-Hydroxy-3-oxosuccinate. meso-Tartaric acid + NAD+ <=> 2-Hydroxy-3-oxosuccinate + NADH + H+ (R02545, EC 1.1.1.93). Catalysed by tartrate dehydrogenase/decarboxylase / D-malate dehydrogenase: Q5W13_08125.
* (R,R)-Tartaric acid <=> 2-Hydroxy-3-oxosuccinate. (R,R)-Tartaric acid + NAD+ <=> 2-Hydroxy-3-oxosuccinate + NADH + H+ (R06180, EC 1.1.1.93). Catalysed by tartrate dehydrogenase/decarboxylase / D-malate dehydrogenase: Q5W13_08125.
